One subsystem of AGORA2 Acidaminococcus sp HPA0509, a genome-scale metabolic model of Acidaminococcus sp HPA0509, version 2.01: 4 reactions and 5 genes.

1. Oxaloacetate Decarboxylase, EC 1.1.1.38, 1.1.1.40, 4.1.1.-, 4.1.1.3
   H+ + Oxaloacetate => CO2 + Pyruvate  (cytosol)
   Genes: (HMPREF1479_RS03295 or HMPREF1479_RS07430) or HMPREF1479_RS09860

2. ATP:(R)-Glycerate 3-Phosphotransferase Ec:2.7.1.31
   ATP + D-glycerate => 3-Phospho-D-glycerate + ADP + H+  (cytosol)
   Genes: HMPREF1479_RS06675

3. Isocitrate:NADP+ Oxidoreductase (Decarboxylating) Ec:1.1.1.42
   Isocitrate + NADP+ <=> oxalatosuccinate(3-) + H+ + NADPH  (cytosol)
   Genes: HMPREF1479_RS10455

4. Oxalosuccinate:NADP+ Oxidoreductase (Decarboxylating) Ec:1.1.1.42
   oxalatosuccinate(3-) + H+ => 2-Oxoglutarate + CO2  (cytosol)
   Genes: HMPREF1479_RS10455

Genes: HMPREF1479_RS03295, HMPREF1479_RS07430, HMPREF1479_RS09860, HMPREF1479_RS10455, HMPREF1479_RS06675

Subsystem: Unassigned